# Multi-process regulation > phosphatidylinositol and inositol phosphate system > biosynthesis > inositol phosphate kinase activities > inositol pentakisphosphate kinase (IPK1)

Organism: Physcomitrium patens
Source: MapMan bin assignment (MapMan store resource 542)

Genes assigned to this bin (2):
- pp3c14_17850v3.1
- pp3c1_36100v3.1

Identifier: 27.6.1.5.1
Parent bin: Multi-process regulation > phosphatidylinositol and inositol phosphate system > biosynthesis > inositol phosphate kinase activities
